Pyrimidine metabolism - Demequina capsici
KEGG pathway dcp00240
Organism: Demequina capsici (Prokaryotes > Bacteria > Actinomycetota > Demequina)
Projected from a reference pathway through KEGG orthologs, so not all of it need apply to this organism.
Class: Metabolism > Nucleotide metabolism

## Pyrimidine deoxyribonucleotide biosynthesis, UDP => dTTP (module M00938, complete in this genome)
Step 1: UDP => dUDP. dUDP + Thioredoxin disulfide + H2O <=> Thioredoxin + UDP (R02018, EC 1.17.4.1). Catalysed by ribonucleoside-diphosphate reductase alpha chain: nrdE (RN607_10020); ribonucleoside-diphosphate reductase beta chain: nrdF (RN607_10015).
Step 2: dUDP <=> dUTP. ATP + dUDP <=> ADP + dUTP (R02331, EC 2.7.4.6). Catalysed by nucleoside-diphosphate kinase: ndk (RN607_09025).
Step 3: dUTP => dUMP. dUTP + H2O <=> dUMP + Diphosphate (R02100, EC 3.6.1.23). Catalysed by dUTP diphosphatase: dut (RN607_06235), RN607_11855.
Step 4: dUMP => dTMP. dUMP + 5,10-Methylenetetrahydrofolate <=> Dihydrofolate + dTMP (R02101, EC 2.1.1.45). Catalysed by thymidylate synthase: RN607_08620.
Step 5: dTMP => dTDP. ATP + dTMP <=> ADP + dTDP (R02094, EC 2.7.4.9). Catalysed by dTMP kinase: tmk (RN607_01795).
Step 6: dTDP <=> dTTP. ATP + dTDP <=> ADP + dTTP (R02093, EC 2.7.4.6). Catalysed by nucleoside-diphosphate kinase: ndk.

## Pyrimidine ribonucleotide biosynthesis, UMP => UDP/UTP,CDP/CTP (module M00052, complete in this genome)
Step 1: UMP <=> UDP. ATP + UMP <=> ADP + UDP (R00158, EC 2.7.4.22). Catalysed by uridylate kinase: pyrH (RN607_08790).
Step 2: UDP <=> UTP. ATP + UDP <=> ADP + UTP (R00156, EC 2.7.4.6). Catalysed by nucleoside-diphosphate kinase: ndk.
Step 3: UTP => CTP. ATP + UTP + Ammonia <=> ADP + Orthophosphate + CTP (R00571, EC 6.3.4.2). Catalysed by CTP synthase: RN607_07895. Alternatively: ATP + UTP + L-Glutamine + H2O <=> ADP + Orthophosphate + CTP + L-Glutamate (R00573, EC 6.3.4.2). Catalysed by CTP synthase: RN607_07895.
Step 4: CTP <=> CDP. ATP + CDP <=> ADP + CTP (R00570, EC 2.7.4.6). Catalysed by nucleoside-diphosphate kinase: ndk.

## Deoxyribonucleotide biosynthesis, ADP/GDP/CDP/UDP => dATP/dGTP/dCTP/dUTP (module M00053, complete in this genome)
Step 1: ADP => dADP. dADP + Thioredoxin disulfide + H2O <=> Thioredoxin + ADP (R02017, EC 1.17.4.1). Catalysed by ribonucleoside-diphosphate reductase alpha chain: nrdE; ribonucleoside-diphosphate reductase beta chain: nrdF.
Step 2: dADP => dATP. ATP + dADP <=> ADP + dATP (R01137, EC 2.7.4.6). Catalysed by nucleoside-diphosphate kinase: ndk.
Step 3: New starting compound: GDP => dGDP. dGDP + Thioredoxin disulfide + H2O <=> GDP + Thioredoxin (R02019, EC 1.17.4.1). Catalysed by ribonucleoside-diphosphate reductase alpha chain: nrdE; ribonucleoside-diphosphate reductase beta chain: nrdF.
Step 4: dGDP => dGTP. ATP + dGDP <=> ADP + dGTP (R01857, EC 2.7.4.6). Catalysed by nucleoside-diphosphate kinase: ndk.
Step 5: New starting compound: CDP => dCDP. dCDP + Thioredoxin disulfide + H2O <=> Thioredoxin + CDP (R02024, EC 1.17.4.1). Catalysed by ribonucleoside-diphosphate reductase alpha chain: nrdE; ribonucleoside-diphosphate reductase beta chain: nrdF.
Step 6: dCDP <=> dCTP. ATP + dCDP <=> ADP + dCTP (R02326, EC 2.7.4.6). Catalysed by nucleoside-diphosphate kinase: ndk.
Step 7: New starting compound: UDP => dUDP. Reaction R02018 (nrdE, nrdF), as in step 1 of module M00938.
Step 8: dUDP <=> dUTP. Reaction R02331 (ndk), as in step 2 of module M00938.

## De novo pyrimidine biosynthesis, glutamine (+ PRPP) => UMP (module M00051, partly present)
Step 1: L-Glutamine => Carbamoyl phosphate. 2 ATP + L-Glutamine + HCO3- + H2O <=> 2 ADP + Orthophosphate + L-Glutamate + Carbamoyl phosphate (R00575, EC 6.3.5.5). Catalysed by carbamoyl-phosphate synthase large subunit: carB (RN607_06680); carbamoyl-phosphate synthase small subunit: carA (RN607_06675).
Step 2: Carbamoyl phosphate => N-Carbamoyl-L-aspartate. Carbamoyl phosphate + L-Aspartate <=> Orthophosphate + N-Carbamoyl-L-aspartate (R01397, EC 2.1.3.2). Catalysed by aspartate carbamoyltransferase catalytic subunit: RN607_06665.
Step 3: N-Carbamoyl-L-aspartate <=> (S)-Dihydroorotate. (S)-Dihydroorotate + H2O <=> N-Carbamoyl-L-aspartate (R01993, EC 3.5.2.3). Catalysed by dihydroorotase: RN607_06670.
Step 4: (S)-Dihydroorotate <=> Orotate. (S)-Dihydroorotate + Quinone <=> Orotate + Hydroquinone (R01868, EC 1.3.5.2). Catalysed by dihydroorotate dehydrogenase: pyrD (RN607_01945), RN607_06005.
Step 5: Orotate + 5-Phospho-alpha-D-ribose 1-diphosphate <=> Orotidine 5'-phosphate. Orotidine 5'-phosphate + Diphosphate <=> Orotate + 5-Phospho-alpha-D-ribose 1-diphosphate (R01870, EC 2.4.2.10). Catalysed by orotate phosphoribosyltransferase: pyrE (RN607_00860).
Step 6: Orotidine 5'-phosphate => UMP. Orotidine 5'-phosphate <=> UMP + CO2 (R00965, EC 4.1.1.23). Catalysed by orotidine-5'-phosphate decarboxylase: pyrF (RN607_06685).

## Pyrimidine degradation, uracil => beta-alanine, thymine => 3-aminoisobutanoate (module M00046, partly present)
Step 1: Uracil <=> 5,6-Dihydrouracil. Reaction R00978 or R00977. No gene is listed for this step.
Step 2: 5,6-Dihydrouracil <=> 3-Ureidopropionate. 5,6-Dihydrouracil + H2O <=> 3-Ureidopropionate (R02269, EC 3.5.2.2). Catalysed by dihydropyrimidinase: hydA (RN607_12755).
Step 3: 3-Ureidopropionate => beta-Alanine. 3-Ureidopropionate + H2O <=> beta-Alanine + CO2 + Ammonia (R00905, EC 3.5.1.6). Catalysed by beta-ureidopropionase: RN607_12760; beta-ureidopropionase / N-carbamoyl-L-amino-acid hydrolase: RN607_10225.
Step 4: New starting compound: Thymine <=> (R)-5,6-Dihydrothymine. Reaction R01415 or R11026. No gene is listed for this step.
Step 5: (R)-5,6-Dihydrothymine <=> (R)-3-Ureidoisobutyrate. (R)-5,6-Dihydrothymine + H2O <=> (R)-3-Ureidoisobutyrate (R03055, EC 3.5.2.2). Catalysed by dihydropyrimidinase: hydA.
Step 6: (R)-3-Ureidoisobutyrate => (R)-3-Amino-2-methylpropanoate. (R)-3-Ureidoisobutyrate + H2O <=> (R)-3-Amino-2-methylpropanoate + CO2 + Ammonia (R04666, EC 3.5.1.6). Catalysed by beta-ureidopropionase: RN607_12760; beta-ureidopropionase / N-carbamoyl-L-amino-acid hydrolase: RN607_10225.

## Further reactions
- 3-Oxopropanoate => 3-Hydroxypropanoate. 3-Hydroxypropanoate + NADP+ <=> 3-Oxopropanoate + NADPH + H+ (R09289, EC 1.1.1.-). Catalysed by 3-hydroxypropanoate dehydrogenase: RN607_11615.
- Uracil => UMP. UMP + Diphosphate <=> Uracil + 5-Phospho-alpha-D-ribose 1-diphosphate (R00966, EC 2.4.2.9). Catalysed by uracil phosphoribosyltransferase: upp (RN607_12845); pyrimidine operon attenuation protein / uracil phosphoribosyltransferase: pyrR (RN607_06660).
- UMP => Uridine. UMP + H2O <=> Uridine + Orthophosphate (R00963, EC 3.1.3.5). Catalysed by 5'-nucleotidase: RN607_09335.
- dUMP => dUDP. ATP + dUMP <=> ADP + dUDP (R02098, EC 2.7.4.9). Catalysed by dTMP kinase: tmk.
- dUMP => Deoxyuridine. dUMP + H2O <=> Deoxyuridine + Orthophosphate (R02102, EC 3.1.3.5). Catalysed by 5'-nucleotidase: RN607_09335.
- Deoxyuridine => dUMP. ATP + Deoxyuridine <=> ADP + dUMP (R02099, EC 2.7.1.21). Catalysed by thymidine kinase: RN607_01530.
- Deoxyuridine <=> Uracil. Deoxyuridine + Orthophosphate <=> Uracil + 2-Deoxy-D-ribose 1-phosphate (R02484, EC 2.4.2.4). Catalysed by thymidine phosphorylase: RN607_03305.
- dTMP => Thymidine. dTMP + H2O <=> Thymidine + Orthophosphate (R01569, EC 3.1.3.5). Catalysed by 5'-nucleotidase: RN607_09335.
- Thymidine => dTMP. ATP + Thymidine <=> ADP + dTMP (R01567, EC 2.7.1.21). Catalysed by thymidine kinase: RN607_01530.
- Thymidine <=> Thymine + 2-Deoxy-D-ribose 1-phosphate. Thymidine + Orthophosphate <=> Thymine + 2-Deoxy-D-ribose 1-phosphate (R01570, EC 2.4.2.4). Catalysed by thymidine phosphorylase: RN607_03305.
- dTTP => dTMP. dTTP + H2O <=> dTMP + Diphosphate (R11323, EC 3.6.1.-). Catalysed by nucleoside triphosphate pyrophosphatase: RN607_03395.
- UTP => UMP. UTP + H2O <=> UMP + Diphosphate (R00662, EC 3.6.1.-). Catalysed by nucleoside triphosphate pyrophosphatase: RN607_03395.
- UTP => dUTP. UTP + Formate <=> dUTP + CO2 + H2O (R11635, EC 1.1.98.6). Catalysed by ribonucleoside-triphosphate reductase (formate): nrdD (RN607_07040).
- CTP => CMP. CTP + H2O <=> CMP + Diphosphate (R00515, EC 3.6.1.-). Catalysed by nucleoside triphosphate pyrophosphatase: RN607_03395.
- CMP => Cytidine. CMP + H2O <=> Cytidine + Orthophosphate (R00511, EC 3.1.3.5). Catalysed by 5'-nucleotidase: RN607_09335.
- CMP <=> CDP. ATP + CMP <=> ADP + CDP (R00512, EC 2.7.4.25). Catalysed by CMP/dCMP kinase: cmk (RN607_07330).
- dCMP => Deoxycytidine. dCMP + H2O <=> Deoxycytidine + Orthophosphate (R01664, EC 3.1.3.5). Catalysed by 5'-nucleotidase: RN607_09335.
- dCMP <=> dCDP. ATP + dCMP <=> ADP + dCDP (R01665, EC 2.7.4.25). Catalysed by CMP/dCMP kinase: cmk.
- 2'-Deoxy-5-hydroxymethylcytidine-5'-diphosphate => 2'-Deoxy-5-hydroxymethylcytidine-5'-triphosphate. 2'-Deoxy-5-hydroxymethylcytidine-5'-diphosphate + ATP <=> 2'-Deoxy-5-hydroxymethylcytidine-5'-triphosphate + ADP (R00139, EC 2.7.4.6). Catalysed by nucleoside-diphosphate kinase: ndk.
- Deoxycytidine => Deoxyuridine. Deoxycytidine + H2O <=> Deoxyuridine + Ammonia (R02485, EC 3.5.4.5). Catalysed by cytidine deaminase: RN607_03300.
- dCTP => dUTP. dCTP + H2O <=> dUTP + Ammonia (R02325, EC 3.5.4.13). Catalysed by dCTP deaminase: dcd (RN607_12695).
- Cytidine => Uridine. Cytidine + H2O <=> Uridine + Ammonia (R01878, EC 3.5.4.5). Catalysed by cytidine deaminase: RN607_03300.
- CTP => dCTP. CTP + Formate <=> dCTP + CO2 + H2O (R11636, EC 1.1.98.6). Catalysed by ribonucleoside-triphosphate reductase (formate): nrdD.

## Modules complete in this genome
- Pyrimidine ribonucleotide biosynthesis, UMP => UDP/UTP,CDP/CTP (M00052)
- Deoxyribonucleotide biosynthesis, ADP/GDP/CDP/UDP => dATP/dGTP/dCTP/dUTP (M00053)
- Pyrimidine deoxyribonucleotide biosynthesis, UDP => dTTP (M00938)
